# Pantothenate and CoA biosynthesis - Enterococcus cecorum
KEGG pathway ecec00770
Organism: Enterococcus cecorum (Prokaryotes > Bacteria > Bacilli > Enterococcus)
Genes are placed on KEGG's reference pathway by orthology. The organism may not use every step.
Class: Metabolism > Metabolism of cofactors and vitamins

[Coenzyme A biosynthesis, pantothenate => CoA (module M00120, complete in this genome)]
Step 1: Pantothenate => D-4'-Phosphopantothenate. ATP + Pantothenate <=> ADP + D-4'-Phosphopantothenate (R03018, EC 2.7.1.33). Catalysed by type I pantothenate kinase: coaA (NCTC12421_00227).
Step 2: D-4'-Phosphopantothenate => (R)-4'-Phosphopantothenoyl-L-cysteine. CTP + D-4'-Phosphopantothenate + L-Cysteine <=> CMP + Diphosphate + (R)-4'-Phosphopantothenoyl-L-cysteine (R04231, EC 6.3.2.5). Catalysed by phosphopantothenate---cysteine ligase (CTP): NCTC12421_00777.
Step 3: (R)-4'-Phosphopantothenoyl-L-cysteine => Pantetheine 4'-phosphate. (R)-4'-Phosphopantothenoyl-L-cysteine <=> Pantetheine 4'-phosphate + CO2 (R03269, EC 4.1.1.36). Catalysed by phosphopantothenoylcysteine decarboxylase: coaBC (NCTC12421_00776).
Step 4: Pantetheine 4'-phosphate <=> Dephospho-CoA. ATP + Pantetheine 4'-phosphate <=> Diphosphate + Dephospho-CoA (R03035, EC 2.7.7.3). Catalysed by pantetheine-phosphate adenylyltransferase: coaD (NCTC12421_01159).
Step 5: Dephospho-CoA => CoA. ATP + Dephospho-CoA <=> ADP + CoA (R00130, EC 2.7.1.24). Catalysed by dephospho-CoA kinase: coaE (NCTC12421_01177).

[Further reactions]
  L-Valine <=> 3-Methyl-2-oxobutanoic acid. L-Valine + 2-Oxoglutarate <=> 3-Methyl-2-oxobutanoic acid + L-Glutamate (R01214, EC 2.6.1.42). Catalysed by branched-chain amino acid aminotransferase: ilvE (NCTC12421_00597).
  CoA + Apo-[acyl-carrier protein] => Acyl-carrier protein + Adenosine 3',5'-bisphosphate. CoA + Apo-[acyl-carrier protein] <=> Adenosine 3',5'-bisphosphate + Acyl-carrier protein (R01625, EC 2.7.8.7). Catalysed by holo-[acyl-carrier protein] synthase: acpS (NCTC12421_00325).
  Pyruvate => (S)-2-Acetolactate. (S)-2-Acetolactate + CO2 <=> 2 Pyruvate (R00226, EC 2.2.1.6). Catalysed by acetolactate synthase I/II/III large subunit: budB (NCTC12421_00477), ilvB (NCTC12421_01541); acetolactate synthase I/III small subunit: ilvH (NCTC12421_01540).
  (S)-2-Acetolactate => (R)-2,3-Dihydroxy-3-methylbutanoate. (R)-2,3-Dihydroxy-3-methylbutanoate + NADP+ <=> (S)-2-Acetolactate + NADPH + H+ (R04439, EC 1.1.1.86). Catalysed by ketol-acid reductoisomerase: ilvC (NCTC12421_01539).
  (R)-2,3-Dihydroxy-3-methylbutanoate => 3-Methyl-2-oxobutanoic acid. (R)-2,3-Dihydroxy-3-methylbutanoate <=> 3-Methyl-2-oxobutanoic acid + H2O (R04441, EC 4.2.1.9). Catalysed by dihydroxy-acid dehydratase: ilvD (NCTC12421_01542).
  Pantetheine => Pantetheine 4'-phosphate. ATP + Pantetheine <=> ADP + Pantetheine 4'-phosphate (R02971, EC 2.7.1.33). Catalysed by type I pantothenate kinase: coaA.
  N-((R)-Pantothenoyl)-L-cysteine => (R)-4'-Phosphopantothenoyl-L-cysteine. ATP + N-((R)-Pantothenoyl)-L-cysteine <=> ADP + (R)-4'-Phosphopantothenoyl-L-cysteine (R04391, EC 2.7.1.33). Catalysed by type I pantothenate kinase: coaA.

[Modules complete in this genome]
  Valine/isoleucine biosynthesis, pyruvate => valine / 2-oxobutanoate => isoleucine (M00019)
  Coenzyme A biosynthesis, pantothenate => CoA (M00120)
